Organism: Rhodovulum marinum. Proteins placed by automatic annotation (unreviewed entries).

Sub-pathway: CDP-diacylglycerol from sn-glycerol 3-phosphate
Step 3 of 3: phosphatidate cytidylyltransferase (EC 2.7.7.41). Genes: EV662_106156 (A0A4R2PXT2)
  a 1,2-diacyl-sn-glycero-3-phosphate + CTP + H(+) = a CDP-1,2-diacyl-sn-glycerol + diphosphate [RHEA:16229]

Pathway: CDP-diacylglycerol biosynthesis (phospholipid metabolism) in Rhodovulum marinum.
